Organism: Sus scrofa

Inferred computationally, by protein orthology, from the curated human pathway; names of forms and residue numbers follow that pathway's proteins.

Steps, following the curated links (steps without a link are placed after those that make their inputs):

Step 1. FGAM + ATP => AIR + ADP + Pi
Reaction: FGAM + ATP → ADP + H+ + Pi + AIR
Location: cytosol
Catalysed by: GART, phosphoribosylformylglycinamidine cyclo-ligase activity (EC 6.3.3.1)
Where:
  FGAM = 2-formamido-N(1)-(5-O-phosphonato-beta-D-ribosyl)acetamidine
  AIR = 5-amino-1-(5-phosphonato-beta-D-ribosyl)imidazol-3-ium
References, PMID: 11381136, 2147474, 18388293
Leads to: step 2

Step 2. AIR + CO2 => CAIR
Reaction: AIR + CO2 → H+ + CAIR
Location: cytosol
Catalysed by: PAICS octamer, phosphoribosylaminoimidazole carboxylase activity (EC 4.1.1.21)
Where:
  CAIR = 5-amino-1-(5-phosphonato-D-ribosyl)imidazolium-4-carboxylate(2-)
  PAICS octamer = complex of 8 PAICS
References, PMID: 2183217, 17224163, 18388293
Leads to: step 3

Step 3. CAIR + Aspartate + ATP => SAICAR + ADP + Pi
Reaction: L-Asp + CAIR + ATP → ADP + 2 H+ + Pi + SAICAR
Location: cytosol
Catalysed by: PAICS octamer, phosphoribosylaminoimidazolesuccinocarboxamide synthase activity (EC 6.3.2.6)
Where:
  L-Asp = L-aspartate(1-)
References, PMID: 2183217, 17224163, 18388293
Leads to: step 4

Step 4. SAICAR => AICAR + Fumarate
Reaction: SAICAR → FUMA + AICAR
Location: cytosol
Catalysed by: ADSL tetramer, (S)-2-(5-amino-1-(5-phospho-D-ribosyl)imidazole-4-carboxamido) succinate lyase (fumarate-forming) activity (EC 4.3.2.2)
Where:
  FUMA = fumarate(2-)
  AICAR = 5-amino-1-(5-phospho-D-ribosyl)imidazole-4-carboxamide(2-)
  ADSL tetramer = complex of 4 ADSL
References, PMID: 10958654, 8366112, 18388293
Leads to: step 5

Step 5. AICAR + 10-Formyl-THF => FAICAR + THF
Reaction: AICAR + 10-formyl-THF → FAICAR + THF
Location: cytosol
Catalysed by: ATIC dimer, phosphoribosylaminoimidazolecarboxamide formyltransferase activity (EC 2.1.2.3)
Where:
  10-formyl-THF = (6R)-10-formyltetrahydrofolate(2-)
  FAICAR = 5-formamido-1-(5-phospho-D-ribosyl)imidazole-4-carboxamide(2-)
  THF = (6S)-5,6,7,8-tetrahydrofolate(2-)
  ATIC dimer = complex of 2 ATIC
References, PMID: 11096114, 8567683, 18388293
Leads to: step 6

Step 6. FAICAR => IMP + H2O
Reaction: FAICAR → H2O + IMP
Location: cytosol
Catalysed by: ATIC dimer, IMP cyclohydrolase activity (EC 3.5.4.10)
References, PMID: 11096114, 8567683, 18388293
Leads to: step 11, step 7, step 9
Leads on, in another pathway, to: IMP + H2O => inosine + phosphate

Step 7. IMP + L-Aspartate + GTP => Adenylosuccinate + GDP + Pi [ADSS]
Reaction: GTP + L-Asp + IMP → GDP + 2 H+ + Pi + ADS
Location: cytosol
Catalysed by: ADSS, ADSSL1 dimers, adenylosuccinate synthase activity (EC 6.3.4.4)
Inhibited by: F1,6PP | GMP | ADS | GDP
Where:
  ADS = N(6)-(1,2-dicarboxylatoethyl)-AMP(4-)
  ADSS, ADSSL1 dimers = any of adenylosuccinate synthetase like 1 holoenzyme dimer, adenylosuccinate synthetase holoenzyme dimer
  adenylosuccinate synthetase like 1 holoenzyme dimer = complex of 2 adenylosuccinate synthetase like 1 holoenzyme
  adenylosuccinate synthetase like 1 holoenzyme = complex of ADSSL1 (ADSS1), Mg2+
  adenylosuccinate synthetase holoenzyme dimer = complex of 2 adenylosuccinate synthetase holoenzyme
  adenylosuccinate synthetase holoenzyme = complex of ADSS (ADSS2), Mg2+
  F1,6PP = beta-D-fructofuranose 1,6-bisphosphate(4-)
  GMP = guanosine 5'-monophosphate(2-)
References, PMID: 1592113, 15786719
Leads to: step 8

Step 8. Adenylosuccinate => AMP + Fumarate
Reaction: ADS → FUMA + AMP
Location: cytosol
Catalysed by: ADSL tetramer, (S)-2-(5-amino-1-(5-phospho-D-ribosyl)imidazole-4-carboxamido) succinate lyase (fumarate-forming) activity (EC 4.3.2.2)
References, PMID: 10958654, 8366112
Leads to: step 11
Leads on, in another pathway, to: AMP + H2O => IMP + NH4+ (AMPD)

Step 9. IMP + NAD(+) + H2O => XMP + NADH + H(+)
Reaction: NAD + H2O + IMP → H+ + XMP + NADH
Location: cytosol
Catalysed by: IMPDH tetramers, IMP dehydrogenase activity (EC 1.1.1.205)
Inhibited by: IMPDH tetramers:IMPDH inhibitors | XMP
Where:
  XMP = 5'-xanthylate(2-)
  IMPDH tetramers = any of IMPDH1 tetramer, IMPDH2 tetramer
  IMPDH1 tetramer = complex of 4 IMPDH1
  IMPDH2 tetramer = complex of 4 IMPDH2
  IMPDH tetramers:IMPDH inhibitors = complex of IMPDH tetramers, IMPDH inhibitors
  IMPDH inhibitors = any of ERL-080, thioguanine, RBV
  ERL-080 = mycophenolic acid [Guide to Pharmacology:6832]
  thioguanine = thioguanine [Guide to Pharmacology:6845]
  RBV = ribavirin [Guide to Pharmacology:6842]
References, PMID: 7903306
Leads to: step 10

Step 10. XMP + L-Glutamine + ATP + H2O => GMP + L-Glutamate + AMP + pyrophosphate
Reaction: H2O + XMP + ATP + L-Gln → GMP + 2 H+ + L-Glu + PPi + AMP
Location: cytosol
Catalysed by: GMPS, GMP synthase (glutamine-hydrolyzing) activity (EC 6.3.5.2)
Where:
  L-Gln = L-glutamine zwitterion
  L-Glu = L-glutamate(1-)
References, PMID: 7706277, 8089153
Leads to: step 11
Leads on, in another pathway, to: PPA1 hydrolyzes pyrophosphate to orthophosphate; IMP + H2O => inosine + phosphate; GMP + ATP => GDP + ADP

Step 11. Formation of phosphoribosyl pyrophosphate amidotransferase tetramer
Reaction: 2 PPAT dimer → PPAT tetramer
Location: cytosol
Activated by: AMP | IMP | GMP
Where:
  PPAT dimer = complex of 2 PPAT, Fe2+, S
  S = polysulfur
  PPAT tetramer = complex of 2 PPAT dimer
References, PMID: 4726295, 4348202

Step 12. Dissociation of phosphoribosyl pyrophosphate amidotransferase tetramer
Reaction: PPAT tetramer → 2 PPAT dimer
Location: cytosol
Activated by: PRPP
Where:
  PRPP = 5-O-phosphonato-alpha-D-ribofuranosyl diphosphate(5-)
References, PMID: 4726295, 4348202
Leads to: step 13

Step 13. PRPP + H2O + L-Glutamine => 5-Phosphoribosylamine + L-Glutamate + PPi
Reaction: PRPP + H2O + L-Gln → PRA + L-Glu + PPi
Location: cytosol
Catalysed by: PPAT dimer, amidophosphoribosyltransferase activity (EC 2.4.2.14)
Where:
  PRA = 5-phospho-beta-D-ribosylaminium(1-)
References, PMID: 762062, 8380692, 4726295, 4348202, 18388293
Follows, from another pathway: PRPS1 dimer pyrophosphorylates R5P using dATP; PRPS dimers pyrophosphorylate R5P using ATP
Leads to: step 14
Leads on, in another pathway, to: PPA1 hydrolyzes pyrophosphate to orthophosphate

Step 14. 5-Phosphoribosylamine + Glycine + ATP => GAR + ADP + Pi
Reaction: PRA + L-glycine + ATP → ADP + H+ + Pi + GAR
Location: cytosol
Catalysed by: GART, phosphoribosylamine-glycine ligase activity (EC 6.3.4.13)
Where:
  L-glycine = glycine zwitterion
  GAR = N(1)-(5-phospho-beta-D-ribosyl)glycinamide(1-)
References, PMID: 11381136, 2147474, 18388293
Leads to: step 15

Step 15. GAR + 10-Formyl-THF => FGAR + THF
Reaction: GAR + 10-formyl-THF → N-Formyl-GAR + H+ + THF
Location: cytosol
Catalysed by: GART, phosphoribosylglycinamide formyltransferase activity (EC 2.1.2.2)
Where:
  N-Formyl-GAR = N(2)-formyl-N(1)-(5-phospho-beta-D-ribosyl)glycinamide(2-)
References, PMID: 11381136, 12450384, 2147474, 18388293

Step 16. IMPDH tetramers bind IMPDH inhibitors
Reaction: IMPDH tetramers + IMPDH inhibitors → IMPDH tetramers:IMPDH inhibitors
Location: cytosol
References, PMID: 21320556, 14529546, 18609073, 1967654, 21960835

Participating genes (10): ADSL, ADSS1, ADSS2, ATIC, GART, GMPS, IMPDH1, IMPDH2, PAICS, PPAT

These steps make up the pathway: Purine ribonucleoside monophosphate biosynthesis
Reactome R-SSC-73817; GO: purine ribonucleoside monophosphate biosynthetic process (GO:0009168)

Parent pathway: Nucleotide biosynthesis

References, PMID: 1574589